Phytoene biosynthesis in Microbacterium esteraromaticum

Class: Carotenoid biosynthesis. Proteins placed by automatic annotation (unreviewed entries).

Other members. Genes: FM104_11705 (A0A1R4KC80)
